Glycolysis in Jatrophihabitans endophyticus DSM 45627
Subsystem of EMBL GEMs Jatrophihabitans endophyticus DSM 45627, a genome-scale metabolic model of Jatrophihabitans endophyticus DSM 45627. It holds 3 reactions and 2 genes.
The model file names no subsystems; reactions are grouped by the subsystem or pathway that their identifiers have in BiGG, VMH, KEGG or MetaCyc, so a group may be only a fragment of its pathway.

1. Dehydrogluconokinase (2DHGLCK), EC 2.7.1.13
   ATP + 2 H+ + 2-Dehydro-D-gluconate => ADP + 6-Phospho-2-dehydro-D-gluconate  (cytosol)
   Genes: WP_073391905.1

2. Phosphogluconate 2 dehydrogenase (PGLCNDH), EC 1.1.1.43
   NADPH + 6-Phospho-2-dehydro-D-gluconate <=> 6-Phospho-D-gluconate + 2 H+ + NADP+  (cytosol)
   Genes: WP_084180621.1

3. GADktpp, EC 1.1.99.3
   FAD [cytosol] + D-Gluconate [periplasm] <=> FADH2 [cytosol] + 2-Dehydro-D-gluconate [periplasm]